EMBL GEMs Corynebacterium appendicis CIP 107643 DSM 44531: genome-scale metabolic model of Corynebacterium appendicis CIP 107643 DSM 44531
Built automatically with CarveMe from the RefSeq genome (Machado et al. 2018, PMID 30192979).

The model has 1087 reactions, 830 metabolites and 517 genes. Metabolites by compartment: cytosol 636, periplasm 99, extracellular space 95.
The model file names no subsystems; reactions are grouped by the subsystem or pathway that their identifiers have in BiGG, VMH, KEGG or MetaCyc, so a group may be only a fragment of its pathway.

Subsystems (reactions, genes):
- Cofactor and Prosthetic Group Biosynthesis: 104, 83
- Exchange and demand reactions: 94, 0
- Cell Envelope Biosynthesis: 80, 34
- Transport, Inner Membrane: 77, 30
- Transport: 61, 47
- Nucleotide Salvage Pathway: 60, 35
- Glycerophospholipid metabolism: 54, 11
- Alternate Carbon Metabolism: 46, 27
- Membrane Lipid Metabolism: 35, 5
- Inorganic Ion Transport and Metabolism: 35, 14
- Transport, extracellular: 25, 17
- Transport, Outer Membrane Porin: 24, 0
- Glycolysis / Gluconeogenesis: 23, 28
- Arginine and proline metabolism: 19, 15
- Purine and Pyrimidine Biosynthesis: 19, 18
- Tyrosine, Tryptophan, and Phenylalanine Metabolism: 19, 19
- Reactions with no subsystem: 16, 7
- Folate Metabolism: 15, 11
- Valine, leucine, and isoleucine metabolism: 14, 12
- Lipopolysaccharide Biosynthesis / Recycling: 14, 1
- Oxidative Phosphorylation: 14, 17
- Threonine and Lysine Metabolism: 13, 15
- Methionine Metabolism: 12, 13
- Citric Acid Cycle: 10, 9
- Cysteine Metabolism: 10, 12
- Histidine metabolism: 10, 11
- Glycine and Serine Metabolism: 10, 12
- Pentose phosphate pathway: 10, 8
- Membrane Metabolism: 9, 0
- Pyruvate metabolism: 8, 5
- Redox Metabolism: 7, 4
- PHAs Metabolism: 6, 1
- Aromatic Compounds Degradation, B Ketoadipate pathway: 6, 1
- Vitamins and Cofactor Biosynthesis: 6, 4
- Alanine and Aspartate Metabolism: 6, 8
- Methylglyoxal Metabolism: 6, 4
- Transport, Outer Membrane: 5, 0
- Anaplerotic Reactions: 5, 6
- Sulfur metabolism: 4, 3
- Polyprenyl Metabolism: 4, 1
- Fatty Acid Metabolism: 4, 0
- Butanoate metabolism: 3, 3
- TCA cycle: 3, 3
- Glycine, serine and threonine metabolism: 3, 3
- Valine, leucine and isoleucine degradation: 3, 3
- Fatty acid activation: 3, 4
- Galactose metabolism: 3, 2
- Glyoxylate Metabolism: 3, 2
- Amino acids and related molecules: 2, 1
- Glycerolipid metabolism: 2, 2
- Folate biosynthesis: 2, 1
- Riboflavin metabolism: 2, 2
- Glutamate metabolism: 2, 3
- Nitrogen metabolism: 2, 2
- Glycine, serine, alanine, and threonine metabolism: 2, 1
- Sugar Metabolism: 2, 2
- Biomass and maintenance functions: 2, 3
- Amino Acid Metabolism: 2, 2
- Gluconeogenesis: 2, 1
- Respiration: 2, 1
- Cofactor Metabolism: 2, 2
- Benzoate degradation: 1, 1
- Urea cycle and metabolism of amino groups: 1, 1
- Aminosugars metabolism: 1, 1
- Carbohydrate Metabolism: 1, 1
- Lipids: 1, 0
- Nucleotide Metabolism: 1, 1
- Purine synthesis: 1, 0
- Coenzymes and prosthetic groups: 1, 1
- IMP Biosynthesis: 1, 3
- Murein Recycling: 1, 1
- Ubiquinone Biosynthesis: 1, 1
- Starch metabolism: 1, 1
- Alternate Carbon and Nitrogen source, Amines and Polyamines Metabolism: 1, 1
- Other Amino Acid Metabolism: 1, 1
- Pyrimidine metabolism: 1, 1
- UTP/CTP de novo Synthesis: 1, 1
- Fatty Acid Degradation: 1, 3
- Fatty acid synthesis: 1, 0
- Central Metabolism: 1, 3
- One carbon pool by folate: 1, 1
- DGLU transport: 1, 0
- Glyoxylate and dicarboxylate metabolism: 1, 1
- Glycogen Metabolism: 1, 1
- Glutathione metabolism: 1, 0
- Tyrosine metabolism: 1, 1
- Channel-type facilitator: 1, 4
- Respiratory chain: 1, 1
- Fructose and mannose metabolism: 1, 1
- 1 2 Propanediol Catabolism: 1, 0
- Nicotinate and nicotinamide metabolism: 1, 1
- Purine metabolism: 1, 1
- Photorespiration/Glyoxylate Degredation: 1, 0
- Propanoate metabolism: 1, 0
- CoA Biosynthesis: 1, 1
- Nucleotides: 1, 2
- Alanine, aspartate and glutamate metabolism: 1, 1
- Lipopolysaccharide biosynthesis: 1, 1
- Cofactor and Prosthetic Group Metabolism: 1, 3
- Thiamine metabolism: 1, 1
- Tryptophan metabolism: 1, 1
- UREA CYCLE: 1, 7

Biomass reaction Biomass reaction: 0.000215957 10-Formyltetrahydrofolate + 0.497466 L-Alanine + 0.000215957 S-Adenosyl-L-methionine + 0.286451 L-Arginine + 0.233442 L-Asparagine + 0.233442 L-Aspartate + 52.4155 ATP + 0.00504062 Calcium + 0.00504062 Chloride + 0.000557809 Coenzyme A + 9.68419e-05 Co2+ + 0.129292 CTP + 0.000686609 Cu2+ + 0.0886878 L-Cysteine + 0.0253397 DATP + 0.0261638 DCTP + 0.0261638 DGTP + 0.0253397 DTTP + 0.000215957 Flavin adenine dinucleotide oxidized + 0.00650293 Fe2+ + 0.00756142 Fe3+ + 0.254849 L-Glutamine + 0.254849 L-Glutamate + 0.59329 Glycine + 0.208303 GTP + 47.0666 H2O + 0.0917461 L-Histidine + 0.281354 L-Isoleucine + 0.189029 Potassium + 0.436303 L-Leucine + 0.332324 L-Lysine + 0.148832 L-Methionine + 0.00840103 Magnesium + 0.000215957 5,10-Methylenetetrahydrofolate + 0.000669178 Mn2+ + 9.68419e-05 Menaquinol 8 + 0.00177318 Nicotinamide adenine dinucleotide + 0.000432883 Nicotinamide adenine dinucleotide phosphate + 0.179414 L-Phenylalanine + 0.214074 L-Proline + 0.000215957 Pyridoxal 5'-phosphate + 0.000215957 Riboflavin + 0.208977 L-Serine + 0.004201 Sulfate + 0.000215957 5,6,7,8-Tetrahydrofolate + 0.000215957 Thiamine diphosphate + 0.245675 L-Threonine + 0.0550478 L-Tryptophan + 0.133541 L-Tyrosine + 0.0968419 Undecaprenyl-diphospho-N-acetylmuramoyl-(N-acetylglucosamine)-L-ala-D-glu-meso-2,6-diaminopimeloyl-D-ala-D-ala + 0.139553 UTP + 0.409798 L-Valine + 0.000330231 Zinc => 52.2462 ADP + 52.2462 H+ + 52.242 Phosphate + 0.749462 Diphosphate